# Acarbose and validamycin biosynthesis - Ferrovum myxofaciens
KEGG pathway fmy00525
Organism: Ferrovum myxofaciens (Prokaryotes > Bacteria > Betaproteobacteria > Ferrovum)
Projected from a reference pathway through KEGG orthologs, so not all of it need apply to this organism.
Class: Metabolism > Biosynthesis of other secondary metabolites

[Reactions]
D-Glucose 1-phosphate => dTDP-glucose. dTTP + D-Glucose 1-phosphate <=> Diphosphate + dTDP-glucose (R02328, EC 2.7.7.24). Catalysed by glucose-1-phosphate thymidylyltransferase: rfbA (HO273_01785).
dTDP-glucose => dTDP-4-oxo-6-deoxy-D-glucose. dTDP-glucose <=> dTDP-4-oxo-6-deoxy-D-glucose + H2O (R06513, EC 4.2.1.46). Catalysed by dTDP-glucose 4,6-dehydratase: rfbB (HO273_01780).
